A KEGG organism pathway
Organism: Sulfurimonas aquatica (Prokaryotes > Bacteria > Campylobacterota > Sulfurimonas)
Genes are placed on KEGG's reference pathway by orthology. The organism may not use every step.

## Reactions
L-Methionine => S-Adenosyl-L-methionine. Orthophosphate + Diphosphate + S-Adenosyl-L-methionine <=> ATP + L-Methionine + H2O (R00177, EC 2.5.1.6). Catalysed by S-adenosylmethionine synthetase: GJV85_11275.
3-Dehydroshikimate => 3,5-Dehydroshikimate. 3-Dehydroshikimate + NADP+ <=> 3,5-Dehydroshikimate + NADPH + H+ (R12885, EC 1.1.1.25). Catalysed by shikimate dehydrogenase: GJV85_05375.

## Compounds on the reference map, across all species
S-Adenosyl-L-methionine; Acetyl-CoA; Oxaloacetate; L-Aspartate; L-Methionine; Phosphoenolpyruvate; L-Tryptophan; L-Phenylalanine; L-Tyrosine; Malonyl-CoA; Anthranilate; Agmatine; p-Coumaroyl-CoA; Chorismate; Prephenate; Caffeoyl-CoA; Geranylgeranyl diphosphate; Feruloyl-CoA; trans-Cinnamate; trans,trans-Farnesyl diphosphate; Indole; Shikimate; Coniferyl alcohol; Squalene; Bergaptol; Xanthotoxol; (S)-2,3-Epoxysqualene; 1-O-Galloyl-beta-D-glucose; 3-(2-Hydroxyphenyl)propanoate; Gallate; Scopolin; Bergapten; Scopoletin; trans-2-Hydroxycinnamate; Xanthotoxin; Isopimpinellin; Dihydrocoumarin; 3-Dehydroshikimate; 5-Hydroxyxanthotoxin; Indoleglycerol phosphate; p-Coumaroylagmatine; Pentagalloylglucose; DIMBOA-glucoside; trans-beta-D-Glucosyl-2-hydroxycinnamate; Nicotianamine; (+)-Pinoresinol; cis-2-Hydroxycinnamate; cis-beta-D-Glucosyl-2-hydroxycinnamate; Coumarin; Zeaxanthin; Dronabinol; Cannabidiol; Gramine; Hordatine A; Hordatine B; Crocetin; Crocin; beta-Amyrin; Echinocystic acid; Ginsenoside Rg1; Quillaic acid; Angelicin; Esculetin; Fraxetin; Marmesin; Psoralen; Scoparone; Umbelliferone; Deoxypodophyllotoxin; Dihydroanhydropodorhizol; Lariciresinol; Matairesinol; Cannabidiolic acid; Podophyllotoxin; 3-Hydroxyindolin-2-one; Indolin-2-one; 2'-Deoxymugineic acid; 3''-Deamino-3''-oxonicotianamine; Mugineic acid; 3-Epihydroxymugineic acid; 3-Epihydroxy-2'-deoxymugineic acid; HBOA; DIBOA; DIBOA-glucoside; Picrocrocin; Safranal; Oleanolic acid; trans-Crocetin (beta-D-glucosyl) (beta-D-gentibiosyl) ester; TRIBOA-glucoside; Isoscopoletin; Osthenol; Demethylsuberosin; Secoisolariciresinol; Feruloylagmatine; (+)-Columbianetin; Crocetin dialdehyde; (3S)-3-Hydroxycyclocitral; Dammarenediol-II; beta-D-Glucosyl crocetin; Bis(beta-D-glucosyl) crocetin; beta-D-Gentiobiosyl crocetin; Cannabigerolate; 3,5,7-Trioxododecanoyl-CoA; 2,4-Dihydroxy-6-pentylbenzoate; (-)-Lariciresinol; (-)-Pinoresinol; (+)-Secoisolariciresinol; Ginsenoside Rb1; Protopanaxadiol; Protopanaxatriol; Ginsenoside Rd; Ginsenoside Rg3; Ginsenoside F2; Ginsenoside F1; beta-Citraurin; Bursehernin; (-)-5'-Demethylyatein; Pluviatolide; 6-Hydroxyferuloyl-CoA; 3-(Aminomethyl)indole; (1H-Indol-3-yl)-N-methylmethanamine; Delta9-Tetrahydrocannabinolate; Sideretin; 2,4-Dihydroxycinnamoyl-CoA; Ginsenoside C-K; (20S)-Ginsenoside Rh2; Ginsenoside Rh1; Bergamottin; Epoxybergamottin; 6',7'-Dihydroxybergamottin; 3,5-Dehydroshikimate; 5,8-Dihydroxypsoralen; 8-Hydroxybergapten; 6,7,8-Trihydroxycoumarin; Quillaic acid 3-O-beta-D-glucuronide; Quillaic acid 3-O-beta-D-galactosyl-1,2-beta-D-glucuronide; Quillaic acid 3-O-beta-D-xylosyl-1,3-(beta-D-galactosyl-1,2)-beta-D-glucuronide; Quillaic acid 3-O-alpha-L-rhamnosyl-1,3-(beta-D-galactosyl-1,2)-beta-D-glucuronide; Quillaic acid 3-O-beta-D-xylosyl-1,3-(beta-D-galactosyl-1,2)-beta-D-glucuronide-28-O-beta-D-fucoside; Quillaic acid 3-O-alpha-L-rhamnosyl-1,3-(beta-D-galactosyl-1,2)-beta-D-glucuronide-28-O-beta-D-fucoside; Quillaic acid 3-O-beta-D-xylosyl-1,3-(beta-D-galactosyl-1,2)-beta-D-glucuronide-28-O-alpha-L-rhamnosyl-1,2-beta-D-fucoside; Quillaic acid 3-O-alpha-L-rhamnosyl-1,3-(beta-D-galactosyl-1,2)-beta-D-glucuronide-28-O-alpha-L-rhamnosyl-1,2-beta-D-fucoside; Quillaic acid 3-O-beta-D-xylosyl-1,3-(beta-D-galactosyl-1,2)-beta-D-glucuronide-28-O-beta-D-xylosyl-1,4-alpha-L-rhamnosyl-1,2-beta-D-fucoside; Quillaic acid 3-O-alpha-L-rhamnosyl-1,3-(beta-D-galactosyl-1,2)-beta-D-glucuronide-28-O-beta-D-xylosyl-1,4-alpha-L-rhamnosyl-1,2-beta-D-fucoside; Quillaic acid 3-O-beta-D-xylosyl-1,3-(beta-D-galactosyl-1,2)-beta-D-glucuronide-28-O-beta-D-xylosyl-1,3-beta-D-xylosyl-1,4-alpha-L-rhamnosyl-1,2-beta-D-fucoside; Quillaic acid 3-O-alpha-L-rhamnosyl-1,3-(beta-D-galactosyl-1,2)-beta-D-glucuronide-28-O-beta-D-xylosyl-1,3-beta-D-xylosyl-1,4-alpha-L-rhamnosyl-1,2-beta-D-fucoside; Quillaic acid 3-O-beta-D-xylosyl-1,3-(beta-D-galactosyl-1,2)-beta-D-glucuronide-28-O-beta-D-apiosyl-1,3-beta-D-xylosyl-1,4-alpha-L-rhamnosyl-1,2-beta-D-fucoside; Quillaic acid 3-O-alpha-L-rhamnosyl-1,3-(beta-D-galactosyl-1,2)-beta-D-glucuronide-28-O-beta-D-apiosyl-1,3-beta-D-xylosyl-1,4-alpha-L-rhamnosyl-1,2-beta-D-fucoside; Quillaic acid 3-O-beta-D-xylosyl-1,3-(beta-D-galactosyl-1,2)-beta-D-glucuronide 28-O-beta-D-apiosyl-1,3-beta-D-xylosyl-1,4-(beta-D-glucosyl-1,3)-alpha-L-rhamnosyl-1,2-(alpha-L-rhamnosyl-1,3)-4-O-acetyl-beta-D-fucoside

The pathway described above: Biosynthesis of various plant secondary metabolites - Sulfurimonas aquatica
KEGG pathway saqt00999
Class: Metabolism > Biosynthesis of other secondary metabolites

## Related pathways
Glycolysis / Gluconeogenesis; Citrate cycle (TCA cycle); Cysteine and methionine metabolism; Phenylalanine, tyrosine and tryptophan biosynthesis; Terpenoid backbone biosynthesis
